Protein modification > glycosylation > N-linked glycosylation > oligosaccharyl transferase (OST) complex > component STT3
Aquilegia oxysepala, MapMan bin assignment (PLAZA 5.0)

Identifier: 18.1.1.5.7
Parent bin: Protein modification > glycosylation > N-linked glycosylation > oligosaccharyl transferase (OST) complex

Genes assigned to this bin (2):
- Aqoxy7G01478
- Aqoxy3G04255
